Organism: Solanum lycopersicum
Source: MapMan bin assignment (PLAZA 5.0)

Class-I activities (20):
HDA1 HDA3 LOC101245846 LOC101249354 LOC101251648 LOC101252312 LOC101253486 LOC101256864 LOC101257380 LOC101260232 LOC101261776 LOC101264278 LOC101267804 Solyc04g049120.4 Solyc05g014460.3 Solyc12g049100.3 Solyc12g088540.3 Solyc12g088570.3 Solyc12g088620.2 Solyc12g088630.2

Class-II (4):
LOC101251499, LOC101256079, LOC101257380, LOC101260413

Class-III (1):
Solyc08g065350.4

MapMan bin: Chromatin organisation > post-translational histone modification > histone deacetylation > HD1 histone deacetylase family
Identifier: 12.3.2.1
Parent bin: Chromatin organisation > post-translational histone modification > histone deacetylation
Child terms with annotated genes: Chromatin organisation > post-translational histone modification > histone deacetylation > HD1 histone deacetylase family > class-I histone deacetylase activities (20); Chromatin organisation > post-translational histone modification > histone deacetylation > HD1 histone deacetylase family > class-II histone deacetylase (4); Chromatin organisation > post-translational histone modification > histone deacetylation > HD1 histone deacetylase family > class-III histone deacetylase (1)
